Tetrahydrofolate biosynthesis in Microcella alkalica

Class: Cofactor biosynthesis. Proteins placed by automatic annotation (unreviewed entries).

Sub-pathway: 2-amino-4-hydroxy-6-hydroxymethyl-7,8-dihydropteridine diphosphate from 7,8-dihydroneopterin triphosphate
Step 3 of 4: dihydroneopterin aldolase (EC 4.1.2.25). Genes: FHX53_001939 (A0A839EG86)
  7,8-dihydroneopterin = 6-hydroxymethyl-7,8-dihydropterin + glycolaldehyde [RHEA:10540]
Step 4 of 4: 2-amino-4-hydroxy-6-hydroxymethyldihydropteridine diphosphokinase (EC 2.7.6.3). Genes: FHX53_001938 (A0A839EDL1)
  6-hydroxymethyl-7,8-dihydropterin + ATP = (7,8-dihydropterin-6-yl)methyl diphosphate + AMP + H(+) [RHEA:11412]

Sub-pathway: 7,8-dihydrofolate from 2-amino-4-hydroxy-6-hydroxymethyl-7,8-dihydropteridine diphosphate and 4-aminobenzoate
Step 1 of 2: dihydropteroate synthase (EC 2.5.1.15). Genes: FHX53_001940 (A0A839EAS5)
  (7,8-dihydropterin-6-yl)methyl diphosphate + 4-aminobenzoate = 7,8-dihydropteroate + diphosphate [RHEA:19949]
